Regulon: Brast05G175500 targets
Species: Brachypodium stacei
Database: PlantRegMap
Method: promoter motif matches that lie in conserved elements or pass the FunTFBS conservation filter

Targets with a functional binding site (FunTFBS) (3):
Brast01G064900, Brast03G252700, Brast04G076800

Targets with a motif in a conserved element (11):
Brast01G041900 Brast01G377200 Brast02G053200 Brast02G077600 Brast03G152700 Brast04G130800 Brast04G133200 Brast04G219700 Brast05G086900 Brast05G179700 Brast09G075500
